Peptidoglycan biosynthesis in Alishewanella agri BL06

Class: Cell wall biogenesis. Proteins placed by automatic annotation (unreviewed entries).

Member: D-alanine--D-alanine ligase (EC 6.3.2.4). Genes: ddl (AGRI_09280, I8UAG4)
  2 D-alanine + ATP = D-alanyl-D-alanine + ADP + phosphate + H(+) [RHEA:11224]
Member: UDP-N-acetylmuramate dehydrogenase (EC 1.3.1.98). Genes: murB (AGRI_11982, I8U4J6)
  UDP-N-acetyl-alpha-D-muramate + NADP(+) = UDP-N-acetyl-3-O-(1-carboxyvinyl)-alpha-D-glucosamine + NADPH + H(+) [RHEA:12248]
Member: UDP-N-acetylmuramoyl-L-alanine--D-glutamate ligase (EC 6.3.2.9). Genes: murD (AGRI_09300, I9P212)
  UDP-N-acetyl-alpha-D-muramoyl-L-alanine + D-glutamate + ATP = UDP-N-acetyl-alpha-D-muramoyl-L-alanyl-D-glutamate + ADP + phosphate + H(+) [RHEA:16429]
Member: UDP-N-acetylglucosamine 1-carboxyvinyltransferase (EC 2.5.1.7). Genes: murA (AGRI_08790, I9DS25)
  phosphoenolpyruvate + UDP-N-acetyl-alpha-D-glucosamine = UDP-N-acetyl-3-O-(1-carboxyvinyl)-alpha-D-glucosamine + phosphate [RHEA:18681]
Member: UDP-N-acetylmuramate--L-alanine ligase (EC 6.3.2.8). Genes: murC (AGRI_09285, I9P2G2)
  UDP-N-acetyl-alpha-D-muramate + L-alanine + ATP = UDP-N-acetyl-alpha-D-muramoyl-L-alanine + ADP + phosphate + H(+) [RHEA:23372]
Member: UDP-N-acetylmuramoyl-L-alanyl-D-glutamate--2,6-diaminopimelate ligase (EC 6.3.2.13). Genes: murE (AGRI_09315, I9DSC4)
  UDP-N-acetyl-alpha-D-muramoyl-L-alanyl-D-glutamate + meso-2,6-diaminopimelate + ATP = UDP-N-acetyl-alpha-D-muramoyl-L-alanyl-gamma-D-glutamyl-meso-2,6-diaminopimelate + ADP + phosphate + H(+) [RHEA:23676]
Member: peptidoglycan glycosyltransferase (EC 2.4.99.28). Genes: AGRI_14185 (I8U306), ftsW (AGRI_09295, I8U6M6), mtgA (AGRI_13441, I9DQC2), AGRI_07765 (I9DSM2), mrdB (AGRI_15275, I9NZ45)
  [GlcNAc-(1->4)-Mur2Ac(oyl-L-Ala-gamma-D-Glu-L-Lys-D-Ala-D-Ala)](n)-di-trans,octa-cis-undecaprenyl diphosphate + beta-D-GlcNAc-(1->4)-Mur2Ac(oyl-L-Ala-gamma-D-Glu-L-Lys-D-Ala-D-Ala)-di-trans,octa-cis-undecaprenyl diphosphate = [GlcNAc-(1->4)-Mur2Ac(oyl-L-Ala-gamma-D-Glu-L-Lys-D-Ala-D-Ala)](n+1)-di-trans,octa-cis-undecaprenyl diphosphate + di-trans,octa-cis-undecaprenyl diphosphate + H(+) [RHEA:23708]
Member: UDP-N-acetylmuramoyl-tripeptide--D-alanyl-D-alanine ligase (EC 6.3.2.10). Genes: murF (AGRI_09310, I9P2G7)
  D-alanyl-D-alanine + UDP-N-acetyl-alpha-D-muramoyl-L-alanyl-gamma-D-glutamyl-meso-2,6-diaminopimelate + ATP = UDP-N-acetyl-alpha-D-muramoyl-L-alanyl-gamma-D-glutamyl-meso-2,6-diaminopimeloyl-D-alanyl-D-alanine + ADP + phosphate + H(+) [RHEA:28374]
Member: phospho-N-acetylmuramoyl-pentapeptide-transferase (EC 2.7.8.13). Genes: mraY (AGRI_09305, I8UAG9)
  UDP-N-acetyl-alpha-D-muramoyl-L-alanyl-gamma-D-glutamyl-meso-2,6-diaminopimeloyl-D-alanyl-D-alanine + di-trans,octa-cis-undecaprenyl phosphate = di-trans,octa-cis-undecaprenyl diphospho-N-acetyl-alpha-D-muramoyl-L-alanyl-D-glutamyl-meso-2,6-diaminopimeloyl-D-alanyl-D-alanine + UMP [RHEA:28386]
Member: undecaprenyldiphospho-muramoylpentapeptide beta-N-acetylglucosaminyltransferase (EC 2.4.1.227). Genes: murG (AGRI_09290, I9DSB9)
  di-trans,octa-cis-undecaprenyl diphospho-N-acetyl-alpha-D-muramoyl-L-alanyl-D-glutamyl-meso-2,6-diaminopimeloyl-D-alanyl-D-alanine + UDP-N-acetyl-alpha-D-glucosamine = di-trans,octa-cis-undecaprenyl diphospho-[N-acetyl-alpha-D-glucosaminyl-(1->4)]-N-acetyl-alpha-D-muramoyl-L-alanyl-D-glutamyl-meso-2,6-diaminopimeloyl-D-alanyl-D-alanine + UDP + H(+) [RHEA:31227]
Other members. Genes: ftsI (AGRI_09320, I8U6N1), mrdA (AGRI_15280, I8U7C4), AGRI_15265 (I9DPG1), murJ (AGRI_14750, I9NYW8)
